Protein export - Deinococcus radiodurans
KEGG pathway dra03060
Organism: Deinococcus radiodurans (Prokaryotes > Bacteria > Deinococcota > Deinococcus)
Derived from the reference map by orthology, which does not show that the pathway is active here.
Class: Genetic Information Processing > Folding, sorting and degradation

Genes
secY (DR_2116): preprotein translocase subunit SecY [K03076]
secE (DR_2048): preprotein translocase subunit SecE [K03073]
secG (DR_1825): preprotein translocase subunit SecG [K03075]
DR_1822: bifunctional preprotein translocase subunit SecD/SecF [K12257]
DR_2149: inner membrane protein, 60 kDa [K03217]
secA (DR_0575): preprotein translocase subunit SecA [K03070; EC 7.4.2.8]
DR_1836: signal recognition particle protein [K03106; EC 3.6.5.4]
DR_2260: signal recognition particle-docking protein FtsY [K03110]
DR_0292: hypothetical protein [K03116]
DR_0805: hypothetical protein [K03116]
DR_0806: Sec-independent protein translocase protein TatC [K03118]
DR_1737: signal peptidase I [K03100; EC 3.4.21.89]
DR_1321: signal peptidase I [K03100; EC 3.4.21.89]
DR_1427: signal peptidase I [K03100; EC 3.4.21.89]
DR_2388: lipoprotein signal peptidase [K03101; EC 3.4.23.36]
